IMP biosynthesis via salvage pathway in Pseudorhodobacter antarcticus

Class: Purine metabolism. Proteins placed by automatic annotation (unreviewed entries).

Sub-pathway: IMP from hypoxanthine
Step 1 of 1: hypoxanthine phosphoribosyltransferase (EC 2.4.2.8). Genes: SAMN05216227_102723 (A0A1H8JU35)
  IMP + diphosphate = hypoxanthine + 5-phospho-alpha-D-ribose 1-diphosphate [RHEA:17973]
  GMP + diphosphate = guanine + 5-phospho-alpha-D-ribose 1-diphosphate [RHEA:25424]
